A KEGG organism pathway
Organism: Paracoccus fistulariae (Prokaryotes > Bacteria > Alphaproteobacteria > Paracoccus)
Genes are placed on KEGG's reference pathway by orthology. The organism may not use every step.
Only part of this genome's gene assignments is listed here.

Reaction sequence 1 (genes listed for only part of it)
1) UDP-N-acetyl-alpha-D-glucosamine => UDP-3-O-(3-hydroxytetradecanoyl)-N-acetylglucosamine. (3R)-3-Hydroxytetradecanoyl-[acyl-carrier protein] + UDP-N-acetyl-alpha-D-glucosamine <=> Acyl-carrier protein + UDP-3-O-(3-hydroxytetradecanoyl)-N-acetylglucosamine (R04567, EC 2.3.1.129). Catalysed by UDP-N-acetylglucosamine acyltransferase: lpxA (JHX87_02510).
2) UDP-3-O-(3-hydroxytetradecanoyl)-N-acetylglucosamine => UDP-3-O-(3-hydroxytetradecanoyl)-D-glucosamine. Reaction R04587.
3) UDP-3-O-(3-hydroxytetradecanoyl)-D-glucosamine => UDP-2,3-bis(3-hydroxytetradecanoyl)glucosamine. Reaction R04550.
4) UDP-2,3-bis(3-hydroxytetradecanoyl)glucosamine => Lipid X. UDP-2,3-bis(3-hydroxytetradecanoyl)glucosamine + H2O <=> UMP + Lipid X (R04549, EC 3.6.1.54). Catalysed by UDP-2,3-diacylglucosamine hydrolase: lpxI (JHX87_02515).
5) UDP-2,3-bis(3-hydroxytetradecanoyl)glucosamine + Lipid X => Lipid A disaccharide. UDP-2,3-bis(3-hydroxytetradecanoyl)glucosamine + Lipid X <=> UDP + Lipid A disaccharide (R04606, EC 2.4.1.182). Catalysed by lipid-A-disaccharide synthase: lpxB (JHX87_02520).
6) Lipid A disaccharide => 2,3,2'3'-Tetrakis(3-hydroxytetradecanoyl)-D-glucosaminyl-1,6-beta-D-glucosamine 1,4'-bisphosphate. ATP + Lipid A disaccharide <=> ADP + 2,3,2'3'-Tetrakis(3-hydroxytetradecanoyl)-D-glucosaminyl-1,6-beta-D-glucosamine 1,4'-bisphosphate (R04657, EC 2.7.1.130). Catalysed by tetraacyldisaccharide 4'-kinase: JHX87_07730.
7) 2,3,2'3'-Tetrakis(3-hydroxytetradecanoyl)-D-glucosaminyl-1,6-beta-D-glucosamine 1,4'-bisphosphate => 3-Deoxy-D-manno-octulosonyl-lipid IV(A). 2,3,2'3'-Tetrakis(3-hydroxytetradecanoyl)-D-glucosaminyl-1,6-beta-D-glucosamine 1,4'-bisphosphate + CMP-3-deoxy-D-manno-octulosonate <=> 3-Deoxy-D-manno-octulosonyl-lipid IV(A) + CMP (R04658, EC 2.4.99.12). Catalysed by 3-deoxy-D-manno-octulosonic-acid transferase: JHX87_07570.
8) 3-Deoxy-D-manno-octulosonyl-lipid IV(A) => KDO2-lipid IVA. 3-Deoxy-D-manno-octulosonyl-lipid IV(A) + CMP-3-deoxy-D-manno-octulosonate <=> KDO2-lipid IVA + CMP (R05074, EC 2.4.99.13). Catalysed by 3-deoxy-D-manno-octulosonic-acid transferase: JHX87_07570.
9) KDO2-lipid IVA => Lauroyl-KDO2-lipid IV(A). Reaction R05146.
10) Lauroyl-KDO2-lipid IV(A) => KDO2-lipid A. Reaction R05075.

Further reactions
3-Deoxy-D-manno-octulosonyl-lipid IV(A) + CMP-3-deoxy-D-manno-octulosonate <=> Di[3-deoxy-D-manno-octulosonyl]-lipid IV(A) + CMP (R06285, EC 2.4.99.13). Catalysed by 3-deoxy-D-manno-octulosonic-acid transferase: JHX87_07570.

Name of this pathway: Lipopolysaccharide biosynthesis - Paracoccus fistulariae
KEGG pathway pfis00540
Class: Metabolism > Glycan biosynthesis and metabolism
